MapMan bin: Protein modification > targeting peptide maturation > endomembrane system > gamma secretase complex > component NCT
Species: Eragrostis curvula
Database: MapMan bin assignment (PLAZA 5.0)
Identifier: 18.11.1.5.2
Parent bin: Protein modification > targeting peptide maturation > endomembrane system > gamma secretase complex

Genes assigned to this bin (1):
- EJB05_19957
